# Pentose and glucuronate interconversions - Jannaschia sp. CCS1
KEGG pathway jan00040
Organism: Jannaschia sp. CCS1 (Prokaryotes > Bacteria > Alphaproteobacteria > Jannaschia)
Derived from the reference map by orthology, which does not show that the pathway is active here.
Class: Metabolism > Carbohydrate metabolism

## Reactions
- UDP-glucose <=> UDP-glucuronate. UDP-glucose + H2O + 2 NAD+ <=> UDP-glucuronate + 2 NADH + 2 H+ (R00286, EC 1.1.1.22). Catalysed by UDPglucose 6-dehydrogenase: Jann_0076.
- D-Xylulose <=> D-Xylulose 5-phosphate. ATP + D-Xylulose <=> ADP + D-Xylulose 5-phosphate (R01639, EC 2.7.1.17). Catalysed by xylulokinase: Jann_2114, Jann_2407, Jann_3259.
- D-Glucose 1-phosphate => UDP-glucose. UTP + D-Glucose 1-phosphate <=> Diphosphate + UDP-glucose (R00289, EC 2.7.7.9). Catalysed by UTP--glucose-1-phosphate uridylyltransferase: Jann_0218.
- D-Xylose => D-Xylonolactone. D-Xylose + NAD+ <=> D-Xylonolactone + NADH + H+ (R01429, EC 1.1.1.175). Catalysed by D-xylose 1-dehydrogenase: Jann_2374.
- D-Xylonate <=> 2-Dehydro-3-deoxy-D-xylonate. D-Xylonate <=> 2-Dehydro-3-deoxy-D-xylonate + H2O (R02429, EC 4.2.1.82). Catalysed by xylonate dehydratase: Jann_0987.
- 2,5-Dioxopentanoate => 2-Oxoglutarate. 2,5-Dioxopentanoate + NAD+ + H2O <=> 2-Oxoglutarate + NADH + H+ (R11768, EC 1.2.1.-). Catalysed by alpha-ketoglutaric semialdehyde dehydrogenase: Jann_3747.
- D-Xylose <=> D-Xylulose (R01432, EC 5.3.1.5). Catalysed by xylose isomerase: Jann_2108.
- D-Xylulose <=> D-Lyxose (R01898, EC 5.3.1.15). Catalysed by D-lyxose ketol-isomerase: Jann_3303.
- D-Ribulose 5-phosphate <=> D-Xylulose 5-phosphate (R01529, EC 5.1.3.1). Catalysed by ribulose-phosphate 3-epimerase: Jann_0790.
- D-Ribulose <=> D-Ribulose 5-phosphate. ATP + D-Ribulose <=> ADP + D-Ribulose 5-phosphate (R01526, EC 2.7.1.47). Catalysed by D-ribulokinase: xylB (Jann_1396).
- D-Ribulose 1-phosphate <=> Glycerone phosphate + Glycolaldehyde (R12696, EC 4.1.2.17). Catalysed by L-fuculose-phosphate aldolase: Jann_0873.
- L-Arabinose <=> L-Ribulose (R01761, EC 5.3.1.4). Catalysed by L-arabinose isomerase: Jann_3096.

## Compounds on the reference map, across all species
Pyruvate; 2-Oxoglutarate; UDP-glucose; D-Glucose 1-phosphate; Glycerone phosphate; Glycerol; UDP-glucuronate; D-Xylose; D-Glucuronate; D-Ribulose 5-phosphate; 2-Dehydro-3-deoxy-D-gluconate; D-Arabinose; D-Xylulose 5-phosphate; L-Arabinose; Glycolaldehyde; D-Ribulose; D-Xylulose; L-Xylulose; D-Galacturonate; Xylitol; 2,5-Dioxopentanoate; Pectate; Ribitol; D-Lyxose; D-Xylonate; L-Ribulose; D-Mannonate; L-Arabitol; D-Tagaturonate; 3-Dehydro-L-gulonate; Pectin; CDP-ribitol; L-Gulonate; D-Altronate; D-Fructuronate; D-Ribitol 5-phosphate; L-Ribulose 5-phosphate; L-Lyxose; D-Arabitol; D-Xylonolactone; Digalacturonate; L-Glyceraldehyde; D-Xylono-1,4-lactone; beta-D-Glucuronoside; L-Xylulose 5-phosphate; 2-Dehydro-3-deoxy-D-xylonate; 5-Dehydro-4-deoxy-D-glucuronate; (4S)-4,6-Dihydroxy-2,5-dioxohexanoate; (4R,5S)-4,5,6-Trihydroxy-2,3-dioxohexanoate; D-Glucuronate 1-phosphate; L-Xylonate; L-Lyxonate; 4-(4-Deoxy-alpha-D-gluc-4-enuronosyl)-D-galacturonate; L-Xylulose 1-phosphate; 3-Dehydro-L-gulonate 6-phosphate; L-Galactonate; 2-Dehydro-3-deoxy-L-galactonate; D-Ribulose 1-phosphate; 4-Deoxy-L-threo-hex-4-enopyranuronate

## Related pathways
- Glycolysis / Gluconeogenesis; Citrate cycle (TCA cycle); Pentose phosphate pathway; Galactose metabolism; Ascorbate and aldarate metabolism; Starch and sucrose metabolism; Amino sugar and nucleotide sugar metabolism; Glycerolipid metabolism; Inositol phosphate metabolism; Riboflavin metabolism
